Clusters of the STRING functional association network
Organism: Bacillus mycoides
Each line gives the genes, then the name.

ARJ20567.1, LicB, ARJ20569.1, bglC, ARJ24775.1, ARJ24776.1, licB -> Phosphotransferase system (PTS), and Lactate dehydrogenase/glycoside hydrolase, family 4, C-terminal
ARJ20187.1, nagE, ARJ20593.1, fruA, pfkB, ARJ23281.1, ptsI, ptsH, ptsG, glcT, glcK, crr -> Phosphotransferase system, and Carbohydrate phosphorylation
ARJ20187.1, ARJ20593.1, ptsG, glcK, crr -> Glucose permease domain IIB, and ROK family
ARJ20138.1, ARJ23725.1, ARJ23726.1, cggR, rpoN, ARJ24771.1 -> Sigma-54 interaction domain, ATP-binding site 2, and Putative sugar-binding domain
gsj, ARJ20188.1, B7492_03160, ARJ20312.1, ARJ20313.1, ARJ20314.1, ARJ20315.1, ARJ20316.1, ARJ20317.1, pulA, AmyS, ARJ23578.1, ARJ23579.1, cycB, nplT, malL, ARJ23583.1, pulA-2, glgP, glgA, glgD, glgC, glgB, galU, pgcA -> Starch and sucrose metabolism, and ATP-binding cassette (ABC) transporter complex, substrate-binding subunit-containing
gsj, ARJ20188.1, pulA, AmyS, nplT, malL, pulA-2, glgP, glgA, glgD, glgC, glgB, galU, pgcA -> Starch and sucrose metabolism
glgP, glgA, glgD, glgC, glgB -> Glycogen metabolic process
gsj, ARJ20188.1, pulA, AmyS, nplT, malL -> Alpha-amylase domain, and Pullulanase, type I
B7492_03160, ARJ20312.1, ARJ20313.1, ARJ20314.1, ARJ20315.1, ARJ20316.1, ARJ20317.1, ARJ23578.1, ARJ23579.1, cycB, ARJ23583.1 -> Mixed, incl. ATP-binding cassette (ABC) transporter complex, substrate-binding subunit-containing, and ABC-type maltose transporter activity
ARJ20313.1, ARJ20314.1, ARJ20315.1, ARJ20316.1, ARJ20317.1 -> Mixed, incl. MalK, OB fold domain, and Glycerol uptake operon antiterminator
ARJ20588.1, ARJ20589.1, ARJ20590.1, ARJ20591.1, murQ, ARJ20594.1, ARJ20595.1, ARJ20596.1, ARJ20597.1, ARJ20598.1, ARJ21960.1, ARJ22132.1, ARJ22135.1, anmK, ARJ22137.1 -> Mixed, incl. SIS domain, and K+/H+ exchanger
ARJ20594.1, ARJ20595.1, ARJ20596.1, ARJ20597.1, ARJ20598.1 -> Mixed, incl. 6-phospho-N-acetylmuramidase, and Protein of unknown function DUF6241
murQ, ARJ22132.1, ARJ22135.1, anmK, ARJ22137.1 -> Mixed, incl. SIS domain, and Peptidoglycan turnover
ARJ19801.1, pdxS, pdxT, glpT, ARJ20401.1, ARJ20402.1, ARJ20403.1, rbsK, rbsD, ccmA-3, rbsC, ARJ20408.1, ARJ20820.1, ARJ20821.1, ARJ20822.1, gntK, ARJ21965.1, gnd, RpiA, lsrB, ARJ22609.1, ARJ22610.1, ccmA-6, ARJ22612.1, lsrK, ARJ22614.1, ARJ22615.1, ARJ25154.1, GntK, Gnd, Zwf, ARJ22926.1, ARJ22927.1, ARJ23149.1, ARJ23308.1, rpe, ARJ23669.1, ccpA, ARJ24478.1, ARJ24479.1, ARJ24480.1, ARJ24481.1, ARJ24482.1, ARJ24483.1, ARJ24484.1, ARJ24883.1, rpiB, ywlE -> Mixed, incl. Pentose phosphate pathway, and Periplasmic binding protein-like I
glpT, ARJ20401.1, ARJ20402.1, ARJ20403.1, rbsK, rbsD, ccmA-3, rbsC, ARJ20408.1, lsrB, ARJ22609.1, ARJ22610.1, ccmA-6, ARJ22612.1, lsrK, ARJ22614.1, ARJ22615.1, ARJ23669.1, ccpA, ARJ24478.1, ARJ24479.1, ARJ24480.1, ARJ24481.1, ARJ24482.1, ARJ24483.1, ARJ24484.1 -> Mixed, incl. Carbohydrate binding, and ABC transporter, permease
ARJ20403.1, rbsK, rbsD, ccmA-3, rbsC, ARJ20408.1, lsrB, ARJ22609.1, ARJ22610.1, ccmA-6, ARJ22612.1, lsrK, ARJ22614.1, ARJ22615.1, ARJ23669.1 -> Mixed, incl. Carbohydrate binding, and ABC transporter, permease
ARJ20403.1, rbsK, rbsD, ccmA-3, rbsC, ARJ20408.1, lsrB, ARJ22609.1, ARJ22610.1, ccmA-6 -> Mixed, incl. ABC transporter, permease, and D-ribose metabolic process
rbsK, rbsD, ccmA-3, rbsC, ARJ20408.1 -> D-ribose metabolic process, and Periplasmic binding protein
ARJ24480.1, ARJ24481.1, ARJ24482.1, ARJ24483.1, ARJ24484.1 -> Mixed, incl. selenocysteinyl-tRNA(Sec) biosynthetic process, and pfkB family carbohydrate kinase
ARJ19801.1, pdxS, pdxT, gntK, ARJ21965.1, gnd, RpiA, ARJ25154.1, GntK, Gnd, Zwf, ARJ22926.1, ARJ22927.1, ARJ23149.1, ARJ23308.1, rpe, ARJ24883.1, rpiB, ywlE -> Mixed, incl. NADPH regeneration, and Amine-lyase activity
gntK, ARJ21965.1, gnd, RpiA, ARJ25154.1, GntK, Gnd, Zwf, ARJ22926.1, ARJ22927.1, ARJ23149.1, ARJ23308.1, rpe -> NADPH regeneration, and FGGY family of carbohydrate kinases, N-terminal domain
gntK, gnd, ARJ25154.1, GntK, Gnd, Zwf, ARJ23308.1 -> NADPH regeneration, and FGGY family of carbohydrate kinases, N-terminal domain
serS, thrS, alaS, valS, thrS-2 -> Threonyl/alanyl tRNA synthetase, SAD, and Class I and II aminoacyl-tRNA synthetase, tRNA-binding arm
ARJ19801.1, pdxS, pdxT, ARJ24883.1, rpiB, ywlE -> Mixed, incl. Amine-lyase activity, and Aminoglycoside 3-N-acetyltransferase-like
racA, ARJ21978.1, ARJ21979.1, B7492_16935, ARJ22783.1, ARJ22784.1, ARJ22785.1, ARJ22786.1, yugI, ARJ24513.1, ARJ24514.1 -> Mixed, incl. Oxidoreductase family, C-terminal alpha/beta domain, and Ribosomal protein S1-like
B7492_16935, ARJ22783.1, ARJ22784.1, ARJ22785.1, ARJ22786.1 -> Oxidoreductase family, C-terminal alpha/beta domain, and Xylose isomerase-like TIM barrel
ARJ22893.1, ARJ22895.1, YbjJ, ARJ22897.1, ARJ22898.1 -> Mixed, incl. tryptophan-tRNA ligase activity, and Protein of unknown function (DUF2651)
ARJ20337.1, ARJ20719.1, dhaK2, ARJ20721.1, dhaK, ARJ20769.1, ARJ20770.1, glpK, ARJ20772.1, ARJ20773.1, ARJ20774.1, ARJ20775.1, lstR, ARJ20777.1, ARJ21202.1, ARJ21203.1, ARJ22326.1, ARJ22402.1, ARJ22403.1, ARJ22404.1, ARJ22405.1, ARJ22406.1, ARJ22407.1, ARJ22408.1, ARJ23728.1, ARJ23729.1, ARJ24077.1, ytpA -> Mixed, incl. Alditol metabolic process, and Major intrinsic protein
ARJ20337.1, ARJ20769.1, ARJ20770.1, glpK, ARJ20772.1, ARJ20773.1, ARJ20774.1, ARJ20775.1, lstR, ARJ20777.1, ARJ22326.1, ARJ23728.1, ARJ23729.1, ARJ24077.1, ytpA -> Mixed, incl. Glycerophospholipid metabolism, and Major intrinsic protein
ARJ20337.1, ARJ20769.1, ARJ20770.1, glpK, ARJ20772.1, ARJ22326.1, ARJ23728.1, ARJ23729.1, ARJ24077.1, ytpA -> Mixed, incl. Major intrinsic protein, and Alditol catabolic process
ARJ20769.1, ARJ20770.1, glpK, ARJ20772.1, ARJ24077.1 -> Major intrinsic protein, and Alditol catabolic process
ARJ20773.1, ARJ20774.1, ARJ20775.1, lstR, ARJ20777.1 -> Mixed, incl. Nucleotidyltransferase domain, and Cell cycle protein
ARJ20719.1, dhaK2, ARJ20721.1, dhaK, ARJ22402.1, ARJ22403.1, ARJ22404.1, ARJ22405.1, ARJ22406.1, ARJ22407.1, ARJ22408.1 -> Mixed, incl. DhaK domain, and DeoR C terminal sensor domain
ARJ22402.1, ARJ22403.1, ARJ22405.1, ARJ22406.1, ARJ22407.1, ARJ22408.1 -> Mixed, incl. DeoR C terminal sensor domain, and Protein of unknown function (DUF3953)
ARJ20719.1, dhaK2, ARJ20721.1, dhaK, ARJ22404.1 -> DhaK domain, and Transcriptional regulator TetR, C-terminal, Firmicutes type
gltR, ARJ19974.1, ARJ19975.1, lutR, ARJ21463.1, ARJ21464.1, ARJ21465.1, ARJ21480.1, ARJ21588.1, ARJ21603.1, ARJ21604.1, ARJ21605.1, ARJ21606.1, ARJ21607.1, ARJ21608.1, ARJ21619.1, ARJ22087.1, ARJ22088.1, ARJ22099.1, B7492_13115, ARJ22119.1, ARJ22120.1, ARJ22121.1, ARJ22378.1, ARJ22415.1, ARJ22416.1, ARJ22417.1, ARJ22418.1, ARJ22419.1, ARJ22849.1, ARJ22850.1, ARJ22851.1, ARJ22852.1, B7492_18355, ARJ23053.1, ARJ23054.1, ARJ23066.1, ARJ23067.1, ARJ23327.1, ARJ23551.1, B7492_21285, yvoA, ARJ23949.1, ARJ23950.1, ARJ24075.1, ARJ24169.1, B7492_26085 -> Mixed, incl. Bacterial regulatory helix-turn-helix protein, lysR family, and Cupin 2, conserved barrel
gltR, ARJ19974.1, ARJ19975.1, ARJ21588.1, ARJ21603.1, ARJ21604.1, ARJ21605.1, ARJ21606.1, ARJ21607.1, ARJ21608.1, ARJ21619.1, ARJ22099.1, ARJ22378.1, ARJ22415.1, ARJ22416.1, ARJ22417.1, ARJ22418.1, ARJ22419.1, B7492_18355, ARJ23053.1, ARJ23054.1, ARJ23066.1, ARJ23067.1, ARJ23551.1, B7492_26085 -> Mixed, incl. Bacterial regulatory helix-turn-helix protein, lysR family, and Helix_turn_helix, arabinose operon control protein
gltR, ARJ19974.1, ARJ19975.1, ARJ21588.1, ARJ21603.1, ARJ21604.1, ARJ21605.1, ARJ21606.1, ARJ21607.1, ARJ21608.1, ARJ21619.1, ARJ22099.1, ARJ22378.1, B7492_18355, ARJ23066.1, ARJ23067.1, ARJ23551.1 -> Mixed, incl. Bacterial regulatory helix-turn-helix protein, lysR family, and Thioredoxin
gltR, ARJ19974.1, ARJ19975.1, ARJ21588.1, ARJ21619.1, ARJ22099.1, ARJ22378.1, B7492_18355, ARJ23066.1, ARJ23067.1, ARJ23551.1 -> Bacterial regulatory helix-turn-helix protein, lysR family, and Zinc-binding dehydrogenase
ARJ21588.1, ARJ21619.1, ARJ22099.1, ARJ22378.1, ARJ23551.1 -> Bacterial regulatory helix-turn-helix protein, lysR family
